One subsystem of Gut microbiome atlas model msp_1886, a genome-scale metabolic model of Atopobiaceae sp1 (metagenomic species pangenome msp_1886): 4 reactions.
The model file names no subsystems; reactions are grouped by the subsystem or pathway that their identifiers have in BiGG, VMH, KEGG or MetaCyc, so a group may be only a fragment of its pathway.

1. Formate:NADP+ oxidoreductase, EC 1.2.1.43
   NADP + Formate => NADPH + CO2  (cytosol)

2. D-Fructose-1,6-bisphosphate 1-phosphohydrolase, EC 3.1.3.11
   H2O + D-fructose-1,6-bisphosphate => Phosphate + H+ + D-fructose-6-phosphate  (cytosol)

3. D-Fructose-1,6-bisphosphate D-glyceraldehyde-3-phosphate-lyase, EC 4.1.2.13
   D-fructose-1,6-bisphosphate <=> Glycerone-phosphate + Glyceraldehyde3-phosphate  (cytosol)

4. (R)-2-phospho-3-sulfolactate phosphohydrolase, EC 3.1.3.71
   H2O + (2R)-Phosphosulfolactate => Phosphate + H+ + (2R)-3-Sulfolactate  (cytosol)

Subsystem: Methane metabolism